Osmoregulated periplasmic glucan (OPG) biosynthesis in Pigmentiphaga kullae

Class: Glycan metabolism. Proteins placed by automatic annotation (unreviewed entries).

Other members. Genes: opgG (EV675_5922, A0A4Q7N741), opgH (EV675_5921, A0A4Q7N769), EV675_4552 (A0A4Q7NFH7), opgG (EV675_1618, A0A4Q7NKN3)
